Thiamine diphosphate biosynthesis in Achromobacter pulmonis

Class: Cofactor biosynthesis. Proteins placed by automatic annotation (unreviewed entries).

Sub-pathway: 4-methyl-5-(2-phosphoethyl)-thiazole from 5-(2-hydroxyethyl)-4-methylthiazole
Step 1 of 1: hydroxyethylthiazole kinase (EC 2.7.1.50). Genes: thiM (C1I89_06905, A0A2N8KKJ6), thiM (LMG26788_01968, A0A6S7CP08)
  5-(2-hydroxyethyl)-4-methylthiazole + ATP = 4-methyl-5-(2-phosphooxyethyl)-thiazole + ADP + H(+) [RHEA:24212]

Sub-pathway: thiamine phosphate from 4-amino-2-methyl-5-diphosphomethylpyrimidine and 4-methyl-5-(2-phosphoethyl)-thiazole
Step 1 of 1: thiamine phosphate synthase (EC 2.5.1.3). Genes: thiE (C1I89_29040, A0A2N8KAG3)
  4-methyl-5-(2-phosphooxyethyl)-thiazole + 4-amino-2-methyl-5-(diphosphooxymethyl)pyrimidine + H(+) = thiamine phosphate + diphosphate [RHEA:22328]
  2-[(2R,5Z)-2-carboxy-4-methylthiazol-5(2H)-ylidene]ethyl phosphate + 4-amino-2-methyl-5-(diphosphooxymethyl)pyrimidine + 2 H(+) = thiamine phosphate + CO2 + diphosphate [RHEA:47844]
  2-(2-carboxy-4-methylthiazol-5-yl)ethyl phosphate + 4-amino-2-methyl-5-(diphosphooxymethyl)pyrimidine + 2 H(+) = thiamine phosphate + CO2 + diphosphate [RHEA:47848]
Step 1 of 1: thiamine phosphate synthase (EC 2.5.1.3). Genes: thiE_1 (LMG26788_00846, A0A6S7DL87)
  4-methyl-5-(2-phosphooxyethyl)-thiazole + 4-amino-2-methyl-5-(diphosphooxymethyl)pyrimidine + H(+) = thiamine phosphate + diphosphate [RHEA:22328]
  2-(2-carboxy-4-methylthiazol-5-yl)ethyl phosphate + 4-amino-2-methyl-5-(diphosphooxymethyl)pyrimidine + 2 H(+) = thiamine phosphate + CO2 + diphosphate [RHEA:47848]
  2-[(2R,5Z)-2-carboxy-4-methylthiazol-5(2H)-ylidene]ethyl phosphate + 4-amino-2-methyl-5-(diphosphooxymethyl)pyrimidine + 2 H(+) = thiamine phosphate + CO2 + diphosphate [RHEA:47844]

Sub-pathway: thiamine diphosphate from thiamine phosphate
Step 1 of 1: thiamine-phosphate kinase (EC 2.7.4.16). Genes: thiL (C1I89_17650, A0A2N8KHB7), thiL (LMG26788_01442, A0A6S7CGM1)
  thiamine phosphate + ATP = thiamine diphosphate + ADP [RHEA:15913]

Not placed at a step:
Member: phosphomethylpyrimidine synthase (EC 4.1.99.17). Genes: thiC (C1I89_26235, A0A2N8KD10), thiC (LMG26788_03498, A0A6S7DSM8)
  5-amino-1-(5-phospho-beta-D-ribosyl)imidazole + S-adenosyl-L-methionine = 4-amino-2-methyl-5-(phosphooxymethyl)pyrimidine + CO + 5'-deoxyadenosine + formate + L-methionine + 3 H(+) [RHEA:24840]
Member: thiazole synthase (EC 2.8.1.10). Genes: thiG (C1I89_13640, A0A2N8KJ78), thiG (LMG26788_00931, A0A6S7CFD1)
  [ThiS sulfur-carrier protein]-C-terminal-Gly-aminoethanethioate + 2-iminoacetate + 1-deoxy-D-xylulose 5-phosphate = [ThiS sulfur-carrier protein]-C-terminal Gly-Gly + 2-[(2R,5Z)-2-carboxy-4-methylthiazol-5(2H)-ylidene]ethyl phosphate + 2 H2O + H(+) [RHEA:26297]
Member: aminopyrimidine aminohydrolase (EC 3.5.99.2). Genes: tenA (C1I89_25495, A0A2N8KCL3), tenA (LMG26788_03627, A0A6S7DCC4)
  4-amino-5-aminomethyl-2-methylpyrimidine + H2O = 4-amino-5-hydroxymethyl-2-methylpyrimidine + NH4(+) [RHEA:31799]
  thiamine + H2O = 5-(2-hydroxyethyl)-4-methylthiazole + 4-amino-5-hydroxymethyl-2-methylpyrimidine + H(+) [RHEA:17509]
Other members. Genes: C1I89_29045 (A0A2N8KAF0), thiD (C1I89_13635, A0A2N8KJ80), thiD_2 (LMG26788_00932, A0A6S7C6F6), thiD_1 (LMG26788_00845, A0A6S7CII5)
